Pathway: Riboflavin metabolism - Campylobacter insulaenigrae
KEGG pathway cis00740
Organism: Campylobacter insulaenigrae (Prokaryotes > Bacteria > Campylobacterota > Campylobacter)
Derived from the reference map by orthology, which does not show that the pathway is active here.
Class: Metabolism > Metabolism of cofactors and vitamins

Riboflavin biosynthesis, plants and bacteria, GTP => riboflavin/FMN/FAD (module M00125, partly present):
Step 1: GTP => 2,5-Diamino-6-(5-phospho-D-ribosylamino)pyrimidin-4(3H)-one. GTP + 4 H2O <=> Formate + 2,5-Diamino-6-(5-phospho-D-ribosylamino)pyrimidin-4(3H)-one + 2 Orthophosphate (R00425, EC 3.5.4.25). Catalysed by GTP cyclohydrolase II: ribA (CINS_1088); 3,4-dihydroxy 2-butanone 4-phosphate synthase / GTP cyclohydrolase II: ribAB (CINS_0525).
Step 2: 2,5-Diamino-6-(5-phospho-D-ribosylamino)pyrimidin-4(3H)-one => 5-Amino-6-(5'-phosphoribosylamino)uracil. 2,5-Diamino-6-(5-phospho-D-ribosylamino)pyrimidin-4(3H)-one + H2O <=> 5-Amino-6-(5'-phosphoribosylamino)uracil + Ammonia (R03459, EC 3.5.4.26). Catalysed by diaminohydroxyphosphoribosylaminopyrimidine deaminase / 5-amino-6-(5-phosphoribosylamino)uracil reductase: ribD (CINS_0219).
Step 3: 5-Amino-6-(5'-phosphoribosylamino)uracil => 5-Amino-6-(5'-phospho-D-ribitylamino)uracil. 5-Amino-6-(5'-phospho-D-ribitylamino)uracil + NADP+ <=> 5-Amino-6-(5'-phosphoribosylamino)uracil + NADPH + H+ (R03458, EC 1.1.1.193). Catalysed by diaminohydroxyphosphoribosylaminopyrimidine deaminase / 5-amino-6-(5-phosphoribosylamino)uracil reductase: ribD.
Step 4: 5-Amino-6-(5'-phospho-D-ribitylamino)uracil => 5-Amino-6-(1-D-ribitylamino)uracil. Reaction R07280. No gene is listed for this step.
Step 5: New starting compound: D-Ribulose 5-phosphate => L-3,4-Dihydroxybutan-2-one 4-phosphate. D-Ribulose 5-phosphate <=> L-3,4-Dihydroxybutan-2-one 4-phosphate + Formate (R07281, EC 4.1.99.12). Catalysed by 3,4-dihydroxy 2-butanone 4-phosphate synthase / GTP cyclohydrolase II: ribAB.
Step 6: 5-Amino-6-(1-D-ribitylamino)uracil + L-3,4-Dihydroxybutan-2-one 4-phosphate => 6,7-Dimethyl-8-(D-ribityl)lumazine. 5-Amino-6-(1-D-ribitylamino)uracil + L-3,4-Dihydroxybutan-2-one 4-phosphate <=> 6,7-Dimethyl-8-(D-ribityl)lumazine + 2 H2O + Orthophosphate (R04457, EC 2.5.1.78). Catalysed by 6,7-dimethyl-8-ribityllumazine synthase: ribH (CINS_0461).
Step 7: 6,7-Dimethyl-8-(D-ribityl)lumazine => Riboflavin. 2 6,7-Dimethyl-8-(D-ribityl)lumazine <=> Riboflavin + 5-Amino-6-(1-D-ribitylamino)uracil (R00066, EC 2.5.1.9). Catalysed by riboflavin synthase: ribE (CINS_1064).
Step 8: Riboflavin => FMN. ATP + Riboflavin <=> ADP + FMN (R00549, EC 2.7.1.26). Catalysed by riboflavin kinase / FMN adenylyltransferase: ribF (CINS_0655).
Step 9: FMN => FAD. ATP + FMN <=> Diphosphate + FAD (R00161, EC 2.7.7.2). Catalysed by riboflavin kinase / FMN adenylyltransferase: ribF.

Further reactions:
- Dimethylallyl phosphate + Reduced FMN => Prenylated FMNH2. Dimethylallyl phosphate + Reduced FMN <=> Prenylated FMNH2 + Orthophosphate (R11225, EC 2.5.1.129). Catalysed by flavin prenyltransferase: ubiX (CINS_0718).
